thiosulfate disproportionation IV (rhodanese)

Organism: Brassica rapa ssp. Pekinensis
Source: ChinesecabbageCyc enzyme list, placed on PMN pathways by enzyme name (computationally predicted pathway/genome database)

Steps:
1. thiosulfate + hydrogen cyanide => 2 H+ + sulfite + thiocyanate (EC 2.8.1.1; THIOSULFATE-SULFURTRANSFERASE-RXN; location: periplasm (sensu Gram-negative Bacteria), cytosol)
   enzyme: thiosulfate sulfurtransferase, encoded by BRAA09G010100.3.5C, BRAA06G012370.3.5C, BRAA07G018270.3.5C, BRAA07G027300.3.5C, BRAA07G043180.3.5C, BRAA02G026050.3.5C

Genes (6): BRAA09G010100.3.5C, BRAA06G012370.3.5C, BRAA07G018270.3.5C, BRAA07G027300.3.5C, BRAA07G043180.3.5C, BRAA02G026050.3.5C

Identifier: PWY-5350
Pathway class: Thiosulfate Disproportionation
Evidence in the reference record: experimental

Summary (from the reference record of this pathway):
Cyanide may be produced in plants during a number of biochemical processes including cyanogenic glucoside degradation and ethylene biosynthesis I (plants) (rev in ). Cyanide is quite toxic and plants need mechanisms to protect themselves from this compound. β-cyanoalanine synthases appear to play a primary role in cyanide detoxification in plants (shown in the cyanide degradation pathway), however, other mechansims, such as the thiosulfanate disproportionation depicted in this pathway, may also be part of the cyanide detoxification process. Although the majority of cyanide may be actively metabolised by plants, cyanide may also contribute to the regulation of several plant processes such as ethylene biosynthesis, nitrate assimiliation, and seed germination. Arabidopsis plants have been shown to have thiosulfate sulfurtransferase activity that increases during the 5th and 6th week of the plant growth period [PMID 17408957]. Several sulfurtransferase enzymes have been shown to accept thiosulfate as a substrate in vitro, including ST1 (3-mercaptopyruvate sulfurtransferase), ST2 (3-mercaptopyruvate sulfurtransferase), and ST16 (sulfurtransferase), however, based on their low activity with this substrate, these are not good candidates for participating in this pathway in vivo [PMID 12482606, 10951223]. However, STR18 shows a high degree of activity in vitro [PMID 12482606] and its expression levels are only detectable in 5 and 6 week-old plants, closely matching the rise in thiosulfate sulfurtransferase activity observed in mature plants [PMID 17408957].
